EMBL GEMs Filomicrobium insigne CGMCC 1 6497: Methionine Metabolism
Organism: Filomicrobium insigne CGMCC 1 6497
14 reactions and 11 genes.
The model file names no subsystems; reactions are grouped by the subsystem or pathway that their identifiers have in BiGG, VMH, KEGG or MetaCyc, so a group may be only a fragment of its pathway.

1. Adenosylhomocysteinase, EC 3.3.1.1
   S-Adenosyl-L-homocysteine + H2O <=> Adenosine + L-Homocysteine  (cytosol)
   Genes: WP_046477912.1

2. Methionine synthase, EC 2.1.1.13
   5-Methyltetrahydrofolate + L-Homocysteine => H+ + L-Methionine + 5,6,7,8-Tetrahydrofolate  (cytosol)
   Genes: WP_090229320.1

3. Methionine adenosyltransferase, EC 2.5.1.6
   ATP + H2O + L-Methionine => S-Adenosyl-L-methionine + Phosphate + Diphosphate  (cytosol)
   Genes: WP_046478227.1

4. Methionine oxidation (spontaneous)
   Hydrogen peroxide + L-Methionine => H2O + L-Methionine Sulfoxide  (cytosol)
   Genes: none (spontaneous)

5. L-methionine-S-oxide reductase, EC 1.8.4.14
   L-Methionine Sulfoxide + Reduced thioredoxin => H2O + L-Methionine + Oxidized thioredoxin  (cytosol)
   Genes: (WP_046477906.1 and WP_090226270.1) or (WP_046480015.1 and WP_090226270.1)

6. Methionine oxidation 2 (spontaneous)
   Hydrogen peroxide + L-Methionine => H2O + L-methionine-R-sulfoxide  (cytosol)
   Genes: none (spontaneous)

7. L-methionine-R-sulfoxide reductase, EC 1.8.4.14
   L-methionine-R-sulfoxide + Reduced thioredoxin => H2O + L-Methionine + Oxidized thioredoxin  (cytosol)
   Genes: WP_082101114.1 or (WP_046477906.1 and WP_082101114.1) or (WP_046480015.1 and WP_082101114.1)

8. METS, EC 2.1.1.13
   5-Methyltetrahydrofolate + L-Homocysteine => L-Methionine + 5,6,7,8-Tetrahydrofolate  (cytosol)
   Genes: WP_090229320.1

9. Homoserine O trans acetylase, EC 2.3.1.31
   Acetyl-CoA + L-Homoserine <=> CoA + O Acetyl L homoserine  (cytosol)
   Genes: WP_090229094.1 or (WP_046478208.1 and WP_090225899.1)

10. O acetylhomoserine  thiol  lyase, EC 2.5.1.49
   Hydrogen sulfide + O Acetyl L homoserine => Acetate + H+ + L-Homocysteine  (cytosol)
   Genes: WP_090229094.1

11. Homoserine O-succinyltransferase, EC 2.3.1.46
   L-Homoserine + Succinyl-CoA => CoA + O-Succinyl-L-homoserine  (cytosol)

12. O-succinylhomoserine lyase (L-cysteine), EC 2.5.1.48
   L-Cysteine + O-Succinyl-L-homoserine => L-Cystathionine + H+ + Succinate  (cytosol)
   Genes: WP_090229094.1

13. Cystathionine b-lyase, EC 4.4.1.8
   L-Cystathionine + H2O => L-Homocysteine + Ammonium + Pyruvate  (cytosol)
   Genes: WP_090229094.1 or WP_090230284.1

14. O-succinylhomoserine lyase (H2S), EC 2.5.1.48
   Hydrogen sulfide + O-Succinyl-L-homoserine => H+ + L-Homocysteine + Succinate  (cytosol)
   Genes: WP_090229094.1